Organism: Lynx pardinus. Proteins placed by automatic annotation (unreviewed entries).

Sub-pathway: N-formimidoyl-L-glutamate from L-histidine
Step 1 of 3: histidine ammonia-lyase (EC 4.3.1.3). Genes: LYPA_23C010478 (A0A485PG21)
  L-histidine = trans-urocanate + NH4(+) [RHEA:21232]
Step 2 of 3: urocanate hydratase (EC 4.2.1.49). Genes: LYPA_23C022127 (A0A485NML2)
  4-imidazolone-5-propanoate = trans-urocanate + H2O [RHEA:13101]
Step 3 of 3: imidazolonepropionase (EC 3.5.2.7). Genes: LYPA_23C010464 (A0A485PAW4)
  4-imidazolone-5-propanoate + H2O = N-formimidoyl-L-glutamate [RHEA:23660]

Pathway: L-histidine degradation into L-glutamate (amino-acid degradation) in Lynx pardinus.
